One subsystem of EMBL GEMs Thorsellia anophelis DSM 18579, a genome-scale metabolic model of Thorsellia anophelis DSM 18579: 6 reactions and 7 genes.
The model file names no subsystems; reactions are grouped by the subsystem or pathway that their identifiers have in BiGG, VMH, KEGG or MetaCyc, so a group may be only a fragment of its pathway.

reaction | equation | compartment | EC | gene rule | PMID
Alanine racemase | L-Alanine <=> D-Alanine | cytosol | 5.1.1.1 | WP_093316471.1 | -
L-alanine transaminase | 2-Oxoglutarate + L-Alanine <=> L-Glutamate + Pyruvate | cytosol | 2.6.1.2 | WP_093320805.1 or WP_093321190.1 | -
Aspartate transaminase | 2-Oxoglutarate + L-Aspartate <=> L-Glutamate + Oxaloacetate | cytosol | 2.6.1.1 | WP_093318618.1 | -
L-asparaginase | L-Asparagine + H2O => L-Aspartate + Ammonium | cytosol | 3.5.1.38 | WP_093317601.1 | -
Asparagine synthetase | L-Aspartate + ATP + Ammonium => AMP + L-Asparagine + H+ + Diphosphate | cytosol | 6.3.1.1 | WP_093320669.1 | -
L-aspartase | L-Aspartate => Fumarate + Ammonium | cytosol | 4.3.1.1 | WP_093318593.1 | -

Subsystem: Alanine and Aspartate Metabolism